One carbon pool by folate - Flavobacterium adiutor
KEGG pathway fadi00670
Organism: Flavobacterium adiutor (Prokaryotes > Bacteria > Bacteroidota > Flavobacterium)
Projected from a reference pathway through KEGG orthologs, so not all of it need apply to this organism.
Only part of this genome's gene assignments is listed here.
Class: Metabolism > Metabolism of cofactors and vitamins

Methionine degradation (module M00035, partly present):
1. L-Methionine => S-Adenosyl-L-methionine. Orthophosphate + Diphosphate + S-Adenosyl-L-methionine <=> ATP + L-Methionine + H2O (R00177, EC 2.5.1.6). Catalysed by S-adenosylmethionine synthetase: metK (ACNC7R_19470).
2. S-Adenosyl-L-methionine => S-Adenosyl-L-homocysteine. Reaction R04858.
3. S-Adenosyl-L-homocysteine => L-Homocysteine. S-Adenosyl-L-homocysteine + H2O <=> Adenosine + L-Homocysteine (R00192, EC 3.13.2.1). Catalysed by adenosylhomocysteinase: ahcY (ACNC7R_19045).
4. L-Serine + L-Homocysteine => L-Cystathionine. L-Serine + L-Homocysteine <=> L-Cystathionine + H2O (R01290, EC 4.2.1.22). Catalysed by cystathionine beta-synthase: ACNC7R_14440, ACNC7R_16955.

Further reactions:
Tetrahydrofolate <=> 5,10-Methylenetetrahydrofolate. [Protein]-S8-aminomethyldihydrolipoyllysine + Tetrahydrofolate <=> Dihydrolipoylprotein + 5,10-Methylenetetrahydrofolate + Ammonia (R04125, EC 2.1.2.10). Catalysed by glycine cleavage system T protein (aminomethyltransferase): gcvT (ACNC7R_10345).
5,10-Methenyltetrahydrofolate => Folinic acid. Folinic acid <=> 5,10-Methenyltetrahydrofolate + H2O (R02300, EC 2.1.2.10). Catalysed by glycine cleavage system T protein (aminomethyltransferase): gcvT.
10-Formyltetrahydrofolate => Tetrahydrofolate. 10-Formyltetrahydrofolate + H2O <=> Formate + Tetrahydrofolate (R00944, EC 3.5.1.10). Catalysed by formyltetrahydrofolate deformylase: purU (ACNC7R_12370).

Other genes on the map:
lpdA (ACNC7R_07960): dihydrolipoyl dehydrogenase [K00382; EC 1.8.1.4]
lpdA (ACNC7R_16435): dihydrolipoyl dehydrogenase [K00382; EC 1.8.1.4]
gcvH (ACNC7R_18730): glycine cleavage system H protein [K02437]
